Pathway: Amino sugar and nucleotide sugar metabolism - Amygdalobacter nucleatus
KEGG pathway anq00520
Organism: Amygdalobacter nucleatus (Prokaryotes > Bacteria > Clostridia > Amygdalobacter)
Derived from the reference map by orthology, which does not show that the pathway is active here.
Class: Metabolism > Glycan biosynthesis and metabolism

## UDP-Gal biosynthesis, Gal => UDP-Gal (module M00554, complete in this genome)
Step 1: alpha-D-Galactose => alpha-D-Galactose 1-phosphate. ATP + alpha-D-Galactose <=> ADP + alpha-D-Galactose 1-phosphate (R01092, EC 2.7.1.6). Catalysed by galactokinase: PYS63_06030.
Step 2: alpha-D-Galactose 1-phosphate <=> UDP-alpha-D-galactose. UDP-glucose + alpha-D-Galactose 1-phosphate <=> D-Glucose 1-phosphate + UDP-alpha-D-galactose (R00955, EC 2.7.7.12). Catalysed by UDPglucose--hexose-1-phosphate uridylyltransferase: PYS63_00955.

## UDP-Galf biosynthesis, UDP-Glc => UDP-Galf (module M01004, complete in this genome)
Step 1: UDP-glucose <=> UDP-alpha-D-galactose (R00291, EC 5.1.3.2). Catalysed by UDP-glucose 4-epimerase: galE (PYS63_03185).
Step 2: UDP-alpha-D-galactose <=> UDP-alpha-D-galactofuranose (R00505, EC 5.4.99.9). Catalysed by UDP-galactopyranose mutase: glf (PYS63_03235).

## UDP-MurNAc biosynthesis, Fru-6P => UDP-MurNAc (module M00995, partly present)
Step 1: D-Fructose 6-phosphate => D-Glucosamine 6-phosphate. Reaction R00768. No gene is listed for this step.
Step 2: D-Glucosamine 6-phosphate <=> alpha-D-Glucosamine 1-phosphate. Reaction R02060. No gene is listed for this step.
Step 3: alpha-D-Glucosamine 1-phosphate => N-Acetyl-alpha-D-glucosamine 1-phosphate. Acetyl-CoA + alpha-D-Glucosamine 1-phosphate <=> CoA + N-Acetyl-alpha-D-glucosamine 1-phosphate (R05332, EC 2.3.1.157). Catalysed by bifunctional UDP-N-acetylglucosamine pyrophosphorylase / glucosamine-1-phosphate N-acetyltransferase: PYS63_01770.
Step 4: N-Acetyl-alpha-D-glucosamine 1-phosphate => UDP-N-acetyl-alpha-D-glucosamine. UTP + N-Acetyl-alpha-D-glucosamine 1-phosphate <=> Diphosphate + UDP-N-acetyl-alpha-D-glucosamine (R00416, EC 2.7.7.23). Catalysed by bifunctional UDP-N-acetylglucosamine pyrophosphorylase / glucosamine-1-phosphate N-acetyltransferase: PYS63_01770.
Step 5: UDP-N-acetyl-alpha-D-glucosamine => UDP-N-acetyl-3-(1-carboxyvinyl)-D-glucosamine. Phosphoenolpyruvate + UDP-N-acetyl-alpha-D-glucosamine <=> UDP-N-acetyl-3-(1-carboxyvinyl)-D-glucosamine + Orthophosphate (R00660, EC 2.5.1.7). Catalysed by UDP-N-acetylglucosamine 1-carboxyvinyltransferase: murA (PYS63_05300).
Step 6: UDP-N-acetyl-3-(1-carboxyvinyl)-D-glucosamine => UDP-N-acetylmuramate. UDP-N-acetylmuramate + NAD+ <=> UDP-N-acetyl-3-(1-carboxyvinyl)-D-glucosamine + NADH + H+ (R03191, EC 1.3.1.98). Catalysed by UDP-N-acetylmuramate dehydrogenase: murB (PYS63_02675). Alternatively: UDP-N-acetylmuramate + NADP+ <=> UDP-N-acetyl-3-(1-carboxyvinyl)-D-glucosamine + NADPH + H+ (R03192, EC 1.3.1.98). Catalysed by UDP-N-acetylmuramate dehydrogenase: murB.

## UDP-Glc biosynthesis, Glc => UDP-Glc (module M00549, partly present)
Step 1: alpha-D-Glucose => alpha-D-Glucose 6-phosphate. ATP + alpha-D-Glucose <=> ADP + alpha-D-Glucose 6-phosphate (R01786, EC 2.7.1.1). Catalysed by hexokinase: PYS63_03415.
Step 2: alpha-D-Glucose 6-phosphate <=> D-Glucose 1-phosphate. D-Glucose 1-phosphate <=> alpha-D-Glucose 6-phosphate (R00959, EC 5.4.2.2). Catalysed by phosphoglucomutase: PYS63_03590, PYS63_04955.
Step 3: D-Glucose 1-phosphate <=> UDP-glucose. Reaction R00289. No gene is listed for this step.

## Further reactions
- D-Mannose => D-Mannose 6-phosphate. ATP + D-Mannose <=> ADP + D-Mannose 6-phosphate (R01326, EC 2.7.1.1). Catalysed by hexokinase: PYS63_03415.
- D-Glucosamine 6-phosphate => D-Fructose 6-phosphate. D-Glucosamine 6-phosphate + H2O <=> D-Fructose 6-phosphate + Ammonia (R00765, EC 3.5.99.6). Catalysed by glucosamine-6-phosphate deaminase: PYS63_03615, nagB (PYS63_04925).
- N-Acetyl-D-glucosamine 6-phosphate => D-Glucosamine 6-phosphate. N-Acetyl-D-glucosamine 6-phosphate + H2O <=> D-Glucosamine 6-phosphate + Acetate (R02059, EC 3.5.1.25). Catalysed by N-acetylglucosamine-6-phosphate deacetylase: nagA (PYS63_03650).
- N-Acetyl-D-glucosamine => N-Acetyl-D-glucosamine 6-phosphate. Protein N(pi)-phospho-L-histidine + N-Acetyl-D-glucosamine <=> Protein histidine + N-Acetyl-D-glucosamine 6-phosphate (R05199, EC 2.7.1.193). Catalysed by sugar PTS system EIIA component: PYS63_05935.
- D-Glucosamine => D-Glucosamine 6-phosphate. ATP + D-Glucosamine <=> ADP + D-Glucosamine 6-phosphate (R01961, EC 2.7.1.1). Catalysed by hexokinase: PYS63_03415.
- N-Acetylmuramate => N-Acetylmuramic acid 6-phosphate. N-Acetylmuramate + Protein N(pi)-phospho-L-histidine <=> N-Acetylmuramic acid 6-phosphate + Protein histidine (R08559, EC 2.7.1.192). Catalysed by sugar PTS system EIIA component: PYS63_05935.
- alpha-D-Glucose 6-phosphate <=> beta-D-Fructose 6-phosphate (R02740, EC 5.3.1.9). Catalysed by glucose-6-phosphate isomerase: PYS63_03300.
- alpha-D-Glucose 6-phosphate <=> D-Fructose 6-phosphate (R13199, EC 5.3.1.9). Catalysed by glucose-6-phosphate isomerase: PYS63_03300.
- D-Glucose 1-phosphate <=> ADP-glucose. ATP + D-Glucose 1-phosphate <=> Diphosphate + ADP-glucose (R00948, EC 2.7.7.27). Catalysed by glucose-1-phosphate adenylyltransferase: PYS63_02545, glgD (PYS63_02550).
- UDP-L-arabinose <=> UDP-L-arabinofuranose (R09009, EC 5.4.99.9). Catalysed by UDP-galactopyranose mutase: glf.
- D-Fructose => D-Fructose 6-phosphate. ATP + D-Fructose <=> ADP + D-Fructose 6-phosphate (R00760, EC 2.7.1.1, 2.7.1.4). Catalysed by hexokinase: PYS63_03415; fructokinase: PYS63_04625.
- D-Glucose => alpha-D-Glucose 6-phosphate. Protein N(pi)-phospho-L-histidine + D-Glucose <=> Protein histidine + alpha-D-Glucose 6-phosphate (R02738, EC 2.7.1.199). Catalysed by sugar PTS system EIIA component: PYS63_05935.

## Modules complete in this genome
- UDP-Gal biosynthesis, Gal => UDP-Gal (M00554)
- UDP-Galf biosynthesis, UDP-Glc => UDP-Galf (M01004)
